Glycolysis / Gluconeogenesis in Halomonas saccharevitans CGMCC 1 6493
Subsystem of EMBL GEMs Halomonas saccharevitans CGMCC 1 6493, a genome-scale metabolic model of Halomonas saccharevitans CGMCC 1 6493. It holds 14 reactions and 22 genes.
The model file names no subsystems; reactions are grouped by the subsystem or pathway that their identifiers have in BiGG, VMH, KEGG or MetaCyc, so a group may be only a fragment of its pathway.

1. Alcohol dehydrogenase (ethanol, NADP) (ALCD2y), EC 1.1.1.1, 1.1.1.184, 1.1.1.2
   Ethanol + NADP+ <-> Acetaldehyde + H+ + NADPH  (cytosol)
   Genes: WP_089849646.1 or WP_089852209.1

2. Enolase (ENO), EC 4.2.1.11
   D-Glycerate 2-phosphate <-> H2O + Phosphoenolpyruvate  (cytosol)
   Genes: WP_089848497.1

3. Pyruvate kinase (PYK), EC 2.7.1.40
   ADP + H+ + Phosphoenolpyruvate -> ATP + Pyruvate  (cytosol)
   Genes: WP_089846184.1 or WP_089846841.1

4. Pyruvate dehydrogenase (PDH), EC 2.3.1.12
   CoA + NAD+ + Pyruvate -> Acetyl-CoA + CO2 + NADH  (cytosol)
   Genes: WP_089847385.1 and WP_089847387.1 and WP_089847803.1

5. Phosphoenolpyruvate synthase (PPS), EC 2.7.9.2
   ATP + H2O + Pyruvate -> AMP + 2 H+ + Phosphoenolpyruvate + Phosphate  (cytosol)
   Genes: WP_089850849.1

6. Fructose-bisphosphate aldolase (FBA), EC 4.1.2.13
   D-Fructose 1,6-bisphosphate <-> Dihydroxyacetone phosphate + Glyceraldehyde 3-phosphate  (cytosol)
   Genes: WP_089846649.1 or WP_089846660.1

7. Triose-phosphate isomerase (TPI), EC 5.3.1.1
   Dihydroxyacetone phosphate <-> Glyceraldehyde 3-phosphate  (cytosol)
   Genes: WP_089847549.1

8. Glyceraldehyde-3-phosphate dehydrogenase (GAPD), EC 1.2.1.59
   Glyceraldehyde 3-phosphate + NAD+ + Phosphate <-> 3-Phospho-D-glyceroyl phosphate + H+ + NADH  (cytosol)
   Genes: WP_089847626.1 or WP_089849804.1 or WP_089850385.1

9. Glyceraldehyde-3-phosphate dehydrogenase (NAD(P)+) (phosphorylating) (GAPDi_nadp), EC 1.2.1.59
   3-Phospho-D-glyceroyl phosphate + H+ + NADPH -> Glyceraldehyde 3-phosphate + NADP+ + Phosphate  (cytosol)
   Genes: WP_089850385.1

10. Phosphoglycerate kinase (PGK), EC 2.7.2.3
   3-Phospho-D-glycerate + ATP <-> 3-Phospho-D-glyceroyl phosphate + ADP  (cytosol)
   Genes: WP_089846651.1

11. Glycine-cleavage complex (GCCc), EC 1.8.1.4
   NAD+ + Dihydrolipolprotein -> H+ + NADH + Lipoylprotein  (cytosol)
   Genes: WP_089847836.1 or WP_089852455.1

12. Hexokinase (D-glucose:ATP) (HEX1), EC 2.7.1.2
   ATP + D-Glucose -> ADP + D-Glucose 6-phosphate + H+  (cytosol)
   Genes: WP_089848307.1

13. Glucose-6-phosphate isomerase (PGI), EC 5.3.1.9
   D-Glucose 6-phosphate <-> D-Fructose 6-phosphate  (cytosol)
   Genes: WP_089847110.1

14. Phosphoglycerate mutase (PGM), EC 5.4.2.12
   D-Glycerate 2-phosphate <-> 3-Phospho-D-glycerate  (cytosol)
   Genes: WP_089849336.1 or WP_089850468.1

Genes: WP_089849646.1, WP_089852209.1, WP_089848497.1, WP_089846649.1, WP_089846660.1, WP_089847626.1, WP_089849804.1, WP_089850385.1, WP_089847836.1, WP_089852455.1, WP_089848307.1, WP_089847385.1, WP_089847387.1, WP_089847803.1, WP_089847110.1, WP_089846651.1, WP_089849336.1, WP_089850468.1, WP_089850849.1, WP_089846184.1, WP_089846841.1, WP_089847549.1